EMBL GEMs Methylophaga frappieri JAM7: genome-scale metabolic model of Methylophaga frappieri JAM7
Built automatically with CarveMe from the RefSeq genome (Machado et al. 2018, PMID 30192979).

The model has 1317 reactions, 1020 metabolites and 576 genes. Metabolites by compartment: cytosol 756, periplasm 174, extracellular space 90.
The model file names no subsystems; reactions are grouped by the subsystem or pathway that their identifiers have in BiGG, VMH, KEGG or MetaCyc, so a group may be only a fragment of its pathway.

Subsystems (reactions, genes):
- Glycerophospholipid metabolism: 168, 15
- Cofactor and Prosthetic Group Biosynthesis: 145, 113
- Cell Envelope Biosynthesis: 109, 37
- Exchange and demand reactions: 92, 0
- Transport, Inner Membrane: 89, 20
- Nucleotide Salvage Pathway: 75, 43
- Transport, Outer Membrane Porin: 50, 1
- Lipopolysaccharide Biosynthesis / Recycling: 47, 23
- Membrane Lipid Metabolism: 41, 13
- Alternate Carbon Metabolism: 36, 26
- Murein Recycling: 29, 18
- Inorganic Ion Transport and Metabolism: 28, 25
- Transport: 26, 26
- Arginine and proline metabolism: 24, 22
- Purine and Pyrimidine Biosynthesis: 24, 24
- Glycolysis / Gluconeogenesis: 19, 24
- Tyrosine, Tryptophan, and Phenylalanine Metabolism: 19, 21
- Transport, Outer Membrane: 17, 6
- Transport, extracellular: 15, 11
- Valine, leucine, and isoleucine metabolism: 15, 10
- Methionine Metabolism: 12, 11
- Threonine and Lysine Metabolism: 12, 14
- Oxidative Phosphorylation: 12, 14
- Pentose phosphate pathway: 12, 11
- Murein Biosynthesis: 12, 7
- Folate Metabolism: 11, 8
- PHAs Metabolism: 10, 1
- Histidine metabolism: 10, 14
- Cysteine Metabolism: 8, 11
- Glycine and Serine Metabolism: 8, 8
- Citric Acid Cycle: 7, 6
- Pyruvate metabolism: 7, 5
- Lysine metabolism: 6, 4
- Nitrogen metabolism: 6, 3
- Reactions with no subsystem: 5, 4
- Alanine and Aspartate Metabolism: 4, 5
- Methylglyoxal Metabolism: 4, 3
- Fatty Acid Metabolism: 4, 0
- Carbohydrates and related molecules: 4, 1
- Anaplerotic Reactions: 4, 5
- NAD Metabolism: 4, 3
- Aromatic Compound degradation: 3, 1
- Amino Acid Metabolism: 3, 4
- Fatty acid activation: 3, 2
- Glutamate metabolism: 3, 3
- Glycine, serine, alanine, and threonine metabolism: 3, 2
- TCA cycle: 3, 2
- Nucleotides and nucleic acids: 2, 1
- Nucleotides: 2, 3
- Purine synthesis: 2, 1
- Sulfur metabolism: 2, 1
- Purine metabolism: 2, 1
- Folate biosynthesis: 2, 1
- Riboflavin metabolism: 2, 3
- Fructose and mannose metabolism: 2, 2
- Energy Metabolism: 2, 0
- Central Metabolism: 2, 4
- Amino acids and related molecules: 2, 1
- Channel-type facilitator: 2, 5
- Starch and sucrose metabolism: 2, 1
- Membrane bioenergetics: 2, 1
- Biomass and maintenance functions: 2, 2
- Gluconeogenesis: 2, 2
- Glycogen and sucrose metabolism: 2, 2
- Aminosugars metabolism: 1, 0
- Nucleotide Metabolism: 1, 1
- Coenzymes and prosthetic groups: 1, 1
- Purine metabolism (De novo): 1, 2
- Stickland Reaction: 1, 0
- Glycerolipid metabolism: 1, 2
- Redox Metabolism: 1, 1
- Pyrimidine metabolism: 1, 1
- UTP/CTP de novo Synthesis: 1, 0
- Fatty Acid Degradation: 1, 1
- Methane metabolism: 1, 2
- Iron uptake and metabolism: 1, 2
- Photosynthesis: 1, 0
- Glyoxylate Metabolism: 1, 1
- Glyoxylate and dicarboxylate metabolism: 1, 1
- Glutathione metabolism: 1, 1
- Butanoate metabolism: 1, 1
- Polyprenyl Metabolism: 1, 1
- Inositol phosphate metabolism: 1, 1
- 1 2 Propanediol Catabolism: 1, 0
- Other: 1, 0
- Aromatic Acid Breakdown: 1, 0
- Respiration: 1, 1
- Vitamins and Cofactor Biosynthesis: 1, 1
- Vitamin B6 metabolism: 1, 1
- Pyridoxine Metabolism: 1, 1
- Glycine, serine and threonine metabolism: 1, 1
- Cofactor Metabolism: 1, 0
- Oxidoreduction of electron transfer metabolites: 1, 1
- SUCC transport: 1, 1
- Phosphate and sulfur: 1, 2
- Cofactor and Prosthetic Group Metabolism: 1, 2
- Tryptophan metabolism: 1, 1
- UREA CYCLE: 1, 7
- Aromatic Compounds Degradation, Toluene Pathway: 1, 0

Biomass reaction Biomass reaction: 0.000215957 10-Formyltetrahydrofolate + 0.497466 L-Alanine + 0.000215957 S-Adenosyl-L-methionine + 0.286451 L-Arginine + 0.233442 L-Asparagine + 0.233442 L-Aspartate + 52.4155 ATP + 0.00504062 Calcium + 0.00504062 Chloride + 0.000557809 Coenzyme A + 9.68419e-05 Co2+ + 0.129292 CTP + 0.000686609 Cu2+ + 0.0886878 L-Cysteine + 0.0253397 DATP + 0.0261638 DCTP + 0.0261638 DGTP + 0.0253397 DTTP + 0.000215957 Flavin adenine dinucleotide oxidized + 0.00650293 Fe2+ + 0.00756142 Fe3+ + 0.254849 L-Glutamine + 0.254849 L-Glutamate + 0.59329 Glycine + 0.208303 GTP + 47.0666 H2O + 0.0917461 L-Histidine + 0.281354 L-Isoleucine + 0.189029 Potassium + 0.436303 L-Leucine + 0.332324 L-Lysine + 0.148832 L-Methionine + 0.00840103 Magnesium + 0.000215957 5,10-Methylenetetrahydrofolate + 0.000669178 Mn2+ + 9.68419e-05 Menaquinol 8 + 0.00177318 Nicotinamide adenine dinucleotide + 0.000432883 Nicotinamide adenine dinucleotide phosphate + 0.179414 L-Phenylalanine + 0.214074 L-Proline + 0.000215957 Pyridoxal 5'-phosphate + 0.000215957 Riboflavin + 0.208977 L-Serine + 0.004201 Sulfate + 0.000215957 5,6,7,8-Tetrahydrofolate + 0.000215957 Thiamine diphosphate + 0.245675 L-Threonine + 0.0550478 L-Tryptophan + 0.133541 L-Tyrosine + 0.0968419 Undecaprenyl-diphospho-N-acetylmuramoyl-(N-acetylglucosamine)-L-ala-D-glu-meso-2,6-diaminopimeloyl-D-ala-D-ala + 0.139553 UTP + 0.409798 L-Valine + 0.000330231 Zinc => 52.2462 ADP + 52.2462 H+ + 52.242 Phosphate + 0.749462 Diphosphate